A KEGG organism pathway
Organism: Girardinichthys multiradiatus (darkedged splitfin) (Eukaryotes > Animals > Fishes > other Teleostei)
The steps and any description are KEGG's general ones. This genome's genes are matched to them by orthology.

[Genes]
- cdk7 (124878528): cyclin-dependent kinase 7 isoform X1 [K02202; EC 2.7.11.22, 2.7.11.23]
- pole (124878624): DNA polymerase epsilon catalytic subunit A [K02324; EC 2.7.7.7]
- pole2 (124855338): DNA polymerase epsilon subunit 2 [K02325; EC 2.7.7.7]
- pole3 (124867386): DNA polymerase epsilon subunit 3 [K02326; EC 2.7.7.7]
- 124863279: LOW QUALITY PROTEIN: DNA polymerase delta catalytic subunit-like [K02327; EC 2.7.7.7]
- 124864334: LOW QUALITY PROTEIN: DNA polymerase delta catalytic subunit-like [K02327; EC 2.7.7.7]
- pold2 (124877898): DNA polymerase delta subunit 2 [K02328]
- polr2a (124880486): DNA-directed RNA polymerase II subunit RPB1 [K03006; EC 2.7.7.6]
- polr2l (124867091): DNA-directed RNA polymerases I, II, and III subunit RPABC5 [K03007]
- polr2j (124856898): DNA-directed RNA polymerase II subunit RPB11-a [K03008]
- polr2k (124878988): DNA-directed RNA polymerases I, II, and III subunit RPABC4 [K03009]
- polr2b (124860879): DNA-directed RNA polymerase II subunit RPB2 [K03010; EC 2.7.7.6]
- polr2c (124878578): DNA-directed RNA polymerase II subunit RPB3 [K03011]
- polr2d (124884473): DNA-directed RNA polymerase II subunit RPB4 [K03012]
- polr2eb (124873594): DNA-directed RNA polymerases I, II, and III subunit RPABC1 [K03013]
- 124863181: DNA-directed RNA polymerases I, II, and III subunit RPABC2 [K03014]
- 124864567: DNA-directed RNA polymerases I, II, and III subunit RPABC2 [K03014]
- polr2g (124860124): DNA-directed RNA polymerase II subunit RPB7 [K03015]
- 124873332: DNA-directed RNA polymerases I, II, and III subunit RPABC3 [K03016]
- polr2h (124874164): DNA-directed RNA polymerases I, II, and III subunit RPABC3 [K03016]
- polr2i (124884777): DNA-directed RNA polymerase II subunit RPB9 [K03017]
- gtf2h1 (124878152): general transcription factor IIH subunit 1 [K03141]
- gtf2h2 (124878032): general transcription factor IIH subunit 2 isoform X1 [K03142]
- gtf2h3 (124878093): general transcription factor IIH subunit 3 isoform X1 [K03143]
- gtf2h4 (124879934): general transcription factor IIH subunit 4 [K03144]
- pold3 (124870243): DNA polymerase delta subunit 3 [K03504]
- pold4 (124867895): DNA polymerase delta subunit 4 [K03505]
- pole4 (124874103): DNA polymerase epsilon subunit 4 [K03506; EC 2.7.7.7]
- 124863171: RING-box protein 1 [K03868; EC 2.3.2.32]
- 124864508: RING-box protein 1 [K03868; EC 2.3.2.32]
- pcna (124877339): proliferating cell nuclear antigen [K04802]
- ccnh (124877789): cyclin-H [K06634]
- 124876730: replication protein A 70 kDa DNA-binding subunit-like isoform X1 [K07466]
- rpa1 (124883566): replication protein A 70 kDa DNA-binding subunit [K07466]
- ddb2 (124882015): DNA damage-binding protein 2 isoform X1 [K10140]
- ercc8 (124878475): DNA excision repair protein ERCC-8 [K10570]
- cul4b (124860372): cullin-4B isoform X1 [K10609]
- cul4a (124867078): cullin-4A [K10609]
- ddb1 (124866871): DNA damage-binding protein 1 [K10610]
- rpa2 (124865311): replication protein A 32 kDa subunit [K10739]
- 124879613: replication protein A 32 kDa subunit-like isoform X1 [K10739]
- rpa3 (124879954): replication protein A 14 kDa subunit [K10740]
- lig1 (124870108): DNA ligase 1 [K10747; EC 6.5.1.1, 6.5.1.6, 6.5.1.7]
- rfc1 (124868196): replication factor C subunit 1 [K10754]
- rfc2 (124868128): replication factor C subunit 2 [K10755]
- rfc4 (124873489): replication factor C subunit 4 [K10755]
- rfc3 (124876917): replication factor C subunit 3 [K10756]
- rfc5 (124877700): replication factor C subunit 5 [K10756]
- xpc (124876243): DNA repair protein complementing XP-C cells isoform X1 [K10838]
- 124862615: UV excision repair protein RAD23 homolog A-like isoform X1 [K10839]
- 124864737: UV excision repair protein RAD23 homolog A-like [K10839]
- rad23b (124872646): UV excision repair protein RAD23 homolog B [K10839]
- cetn4 (124859875): caltractin [K10840]
- cetn2 (124859943): caltractin [K10840]
- ercc6 (124859616): DNA excision repair protein ERCC-6 [K10841]
- mnat1 (124855141): CDK-activating kinase assembly factor MAT1 [K10842]
- ercc3 (124867572): general transcription and DNA repair factor IIH helicase subunit XPB [K10843; EC 5.6.2.4]
- ercc2 (124883883): general transcription and DNA repair factor IIH helicase subunit XPD [K10844; EC 5.6.2.3]
- gtf2h5 (124882253): general transcription factor IIH subunit 5 [K10845]
- ercc5 (124866766): DNA excision repair protein ERCC-5 isoform X1 [K10846]
- xpa (124868766): DNA repair protein complementing XP-A cells [K10847]
- ercc4 (124874989): DNA repair endonuclease XPF [K10848; EC 3.1.-.-]
- ercc1 (124871469): DNA excision repair protein ERCC-1 isoform X1 [K10849]
- polr2m (124867210): DNA-directed RNA polymerase II subunit GRINL1A [K21987]
- uvssa (124860102): UV-stimulated scaffold protein A isoform X1 [K23720]

Name of this pathway: Nucleotide excision repair - Girardinichthys multiradiatus (darkedged splitfin)
KEGG pathway gmu03420
Class: Genetic Information Processing > Replication and repair
